KEGG_SERYL-TRNA_SYNTHETASE
Populus trichocarpa, PlantGSEA

seryl-tRNA synthetase

Genes (2):
- Potri.002G100300
- Potri.005G094400
